MapMan bin: RNA biosynthesis > RNA polymerase III-dependent transcription > TFIIIf transcription factor heterodimer > small subunit
Species: Lupinus albus
Database: MapMan bin assignment (PLAZA 5.0)
Identifier: 15.4.6.1
Parent bin: RNA biosynthesis > RNA polymerase III-dependent transcription > TFIIIf transcription factor heterodimer

Genes assigned to this bin (1):
- Lalb_Chr20g0123501
